Organism: Haplochromis burtoni. Proteins placed by automatic annotation (unreviewed entries).

Member: cytochrome-c oxidase (EC 7.1.1.9). Genes: COX1 (A0A0M4FSB6)
  4 Fe(II)-[cytochrome c] + O2 + 8 H(+)(in) = 4 Fe(III)-[cytochrome c] + 2 H2O + 4 H(+)(out) [RHEA:11436]
Other members. Genes: ENSHBUG00000005495.1 (A0A3Q2V9Q3), ENSHBUG00000012206.1 (A0A3Q2VG64), ENSHBUG00000009664.1 (A0A3Q2VJF6), ENSHBUG00000011912.1 (A0A3Q2VQ67), ENSHBUG00000019883.1 (A0A3Q2W0F7), ENSHBUG00000022013.1 (A0A3Q2W5D1), ENSHBUG00000021051.1 (A0A3Q2WBK4), ENSHBUG00000003611.1 (A0A3Q2WDE9), ENSHBUG00000009133.1 (A0A3Q2WJI1), ENSHBUG00000005714.1 (A0A3Q3BR39), ENSHBUG00000016090.1 (A0A3Q3C5F1), ENSHBUG00000020595.1 (A0A3Q3CYE8)

Pathway: oxidative phosphorylation (energy metabolism) in Haplochromis burtoni.
